Organism: Ewingella americana B6-1, genome GCF_014233485.1 (Gammaproteobacteria); 2 of 24 orthologous groups of one pathway present.

- CysG, Uroporphyrinogen-III C-methyltransferase (COG0007; EC 2.1.1.107): GXP68_RS01125 (WP_185689076.1, 465 aa), GXP68_RS17020 (WP_185688531.1, 474 aa)
  uroporphyrinogen III + 2 S-adenosyl-L-methionine = precorrin-2 + 2 S-adenosyl-L-homocysteine + H(+)
- BtuR, ATP:corrinoid adenosyltransferase (COG2109; EC 2.5.1.17): GXP68_RS08915 (WP_034790978.1, 196 aa)
  (1) 2 cob(II)alamin + reduced [electron-transfer flavoprotein] + 2 ATP = 2 adenosylcob(III)alamin + 2 triphosphate + oxidized [electron-transfer flavoprotein] + 3 H(+). (2) 2 cob(II)yrinate a,c diamide + reduced [electron-transfer flavoprotein] + 2 ATP = 2 adenosylcob(III)yrinate a,c-diamide + 2 triphosphate + oxidized [electron-transfer flavoprotein] + 3 H(+)
Not found in this genome: CobF (COG2243), CobJ (COG1010), CobM (COG2875), CobK (COG2099), CobL (COG2241), CobL (COG2242), CobH (COG2082), CobB (COG1797), CobN (COG1429), CobT2 (COG4547), PduO (COG2096), CobQ (COG1492), CbiB (COG1270), CobY (COG2266), CobU (COG2087), CobS (COG0368), CbiK (COG4822), SirB (COG2138), CbiG (COG2073), CbiD (COG1903), CobT (COG2038), CbiZ (COG1865)

Pathway or system: Cobalamine/B12 biosynthesis.
